UMP biosynthesis via de novo pathway in Legionella waltersii

Class: Pyrimidine metabolism. Proteins placed by automatic annotation (unreviewed entries).

Sub-pathway: (S)-dihydroorotate from bicarbonate
Step 1 of 3: carbamoyl-phosphate synthase (glutamine-hydrolyzing) (EC 6.3.5.5); glutaminase (EC 3.5.1.2). Genes: carA (Lwal_0548, A0A0W1AMM4)
  hydrogencarbonate + L-glutamine + 2 ATP + H2O = carbamoyl phosphate + L-glutamate + 2 ADP + phosphate + 2 H(+) [RHEA:18633]
  L-glutamine + H2O = L-glutamate + NH4(+) [RHEA:15889]
Step 1 of 3: carbamoyl-phosphate synthase (glutamine-hydrolyzing) (EC 6.3.5.5); carbamoyl-phosphate synthase (ammonia) (EC 6.3.4.16). Genes: carB (Lwal_1286, A0A0W1ACZ6)
  hydrogencarbonate + L-glutamine + 2 ATP + H2O = carbamoyl phosphate + L-glutamate + 2 ADP + phosphate + 2 H(+) [RHEA:18633]
  hydrogencarbonate + NH4(+) + 2 ATP = carbamoyl phosphate + 2 ADP + phosphate + 2 H(+) [RHEA:18029]
Step 2 of 3: aspartate carbamoyltransferase (EC 2.1.3.2). Genes: pyrB (Lwal_1450, A0A0W1ADH7)
  carbamoyl phosphate + L-aspartate = N-carbamoyl-L-aspartate + phosphate + H(+) [RHEA:20013]
Step 3 of 3: dihydroorotase (EC 3.5.2.3). Genes: pyrC (Lwal_2171, A0A0W1A515)
  (S)-dihydroorotate + H2O = N-carbamoyl-L-aspartate + H(+) [RHEA:24296]

Sub-pathway: orotate from (S)-dihydroorotate (quinone route)
Step 1 of 1: dihydroorotate dehydrogenase (quinone) (EC 1.3.5.2). Genes: pyrD (Lwal_1781, A0A0W1AAG6)
  (S)-dihydroorotate + a quinone = orotate + a quinol [RHEA:30187]

Sub-pathway: UMP from orotate
Step 1 of 2: orotate phosphoribosyltransferase (EC 2.4.2.10). Genes: pyrE (Lwal_0439, A0A0W1AMZ4)
  orotidine 5'-phosphate + diphosphate = orotate + 5-phospho-alpha-D-ribose 1-diphosphate [RHEA:10380]
Step 2 of 2: orotidine-5'-phosphate decarboxylase (EC 4.1.1.23). Genes: pyrF (Lwal_0753, A0A0W1ALS8)
  orotidine 5'-phosphate + H(+) = UMP + CO2 [RHEA:11596]
